Photosynthesis > photophosphorylation > cytochrome b6/f complex > assembly
Utricularia gibba, MapMan bin assignment (PLAZA 5.0)

Identifier: 1.1.2.9
Parent bin: Photosynthesis > photophosphorylation > cytochrome b6/f complex
Child terms with annotated genes: Photosynthesis > photophosphorylation > cytochrome b6/f complex > assembly > CCB cytochrome b6 maturation system (system IV) (4); Photosynthesis > photophosphorylation > cytochrome b6/f complex > assembly > CCS cytochrome f/c6 maturation system (system II) (2); Photosynthesis > photophosphorylation > cytochrome b6/f complex > assembly > assembly factor (HCF153) (1); Photosynthesis > photophosphorylation > cytochrome b6/f complex > assembly > assembly factor (HCF222) (1); Photosynthesis > photophosphorylation > cytochrome b6/f complex > assembly > assembly factor (HCF164) (1); Photosynthesis > photophosphorylation > cytochrome b6/f complex > assembly > assembly factor (DAC) (1)

Photosynthesis > photophosphorylation > cytochrome b6/f complex > assembly > CCB cytochrome b6 maturation system (system IV) (4):
unitig_21.g20451, unitig_26.g10329, unitig_32.g11883, unitig_37.g11958

Photosynthesis > photophosphorylation > cytochrome b6/f complex > assembly > CCS cytochrome f/c6 maturation system (system II) (2):
unitig_46.g18327 unitig_0.g67

Photosynthesis > photophosphorylation > cytochrome b6/f complex > assembly > assembly factor (HCF153) (1):
unitig_578.g16053

Photosynthesis > photophosphorylation > cytochrome b6/f complex > assembly > assembly factor (HCF222) (1):
unitig_32.g10757

Photosynthesis > photophosphorylation > cytochrome b6/f complex > assembly > assembly factor (HCF164) (1):
- unitig_578.g16073

Photosynthesis > photophosphorylation > cytochrome b6/f complex > assembly > assembly factor (DAC) (1):
unitig_899.g15339
